One subsystem of 293424.3 (emmamglass/bacterialvaginosis_interactions), a genome-scale metabolic model of uncultured Gardnerella sp.: 34 reactions and 36 genes.
The model file names no subsystems; reactions are grouped by the subsystem or pathway that their identifiers have in BiGG, VMH, KEGG or MetaCyc, so a group may be only a fragment of its pathway.
Identifiers like ske:Sked_19860 are KEGG genes, often of other species, which seem to stand in for this genome's matching genes.

1. Cytidylate Kinase, EC 2.7.4.14, 2.7.4.25
   ATP + CMP + H+ <=> CDP + ADP  (cytosol)
   Genes: ske:Sked_19860

2. 2'-Deoxycytidine diphosphate:oxidized-thioredoxin 2'-oxidoreductase, EC 1.17.4.1
   CDP + trdrd <=> H2O + dCDP + trdox  (cytosol)
   Genes: gva:HMPREF0424_0177 or gva:HMPREF0424_0176 or jpo:G7058_09485 or kcr:Kcr_0134

3. Cytidylate Kinase, EC 2.7.4.14, 2.7.4.25
   dCMP + ATP + H+ <=> dCDP + ADP  (cytosol)
   Genes: ske:Sked_19860

4. Thioredoxin Reductase (Nadph), EC 1.6.4.5, 1.8.1.9
   trdox + NADPH + H+ <=> trdrd + NADP  (cytosol)
   Genes: sfu:Sfum_3874 or gva:HMPREF0424_0054 or myv:G155_14230 or ffa:FFWV33_10370

5. 2'-Deoxyuridine 5'-diphosphate:oxidized-thioredoxin, EC 1.17.4.1
   UDP + trdrd <=> H2O + dUDP + trdox  (cytosol)
   Genes: gva:HMPREF0424_0177 or gva:HMPREF0424_0176 or jpo:G7058_09485 or kcr:Kcr_0134

6. ATP:dUMP phosphotransferase, EC 2.7.4.4, 2.7.4.9
   ATP + H+ + dUMP <=> dUDP + ADP  (cytosol)
   Genes: gva:HMPREF0424_1272

7. dUTP:uridine 5'-phosphotransferase, EC 2.7.1.48
   Uridine + dUTP <=> H+ + UMP + dUDP  (cytosol)

8. Ump Kinase, EC 2.7.4.14, 2.7.4.22, 2.7.4.4
   UMP + ATP + H+ <=> UDP + ADP  (cytosol)
   Genes: ske:Sked_19860 or gva:HMPREF0424_0807

9. Rxnqt-4150, EC 3.1.3.5
   H2O + UMP => Uridine + Phosphate  (cytosol)
   Genes: hip:CGSHiEE_04680 or bana:BARAN1_0251

10. Uridine:Phosphate Alpha-D-Ribosyltransferase, EC 2.4.2.2, 2.4.2.3
   Phosphate + Uridine <=> Uracil + Ribose 1-phosphate  (cytosol)
   Genes: atm:ANT_25940

11. UMP diphosphorylase, EC 2.4.2.9
   Uracil + PRPP => PPi + H+ + UMP  (cytosol)
   Genes: gva:HMPREF0424_0079

12. dTTP:uridine 5'-phosphotransferase, EC 2.7.1.48
   TTP + Uridine <=> H+ + UMP + dTDP  (cytosol)

13. Thymidylate Kinase, EC 2.7.4.12, 2.7.4.13, 2.7.4.9
   ATP + H+ + dTMP <=> dTDP + ADP  (cytosol)
   Genes: gva:HMPREF0424_1272

14. deoxyuridine:orthophosphate 2-deoxy-D-ribosyltransferase, EC 2.4.2.1, 2.4.2.23, 2.4.2.3
   Phosphate + Deoxyuridine <=> deoxyribose-1-phosphate + Uracil  (cytosol)
   Genes: atm:ANT_25940

15. CARBPSYN-RXN, EC 6.3.5.5
   H2CO3 + H2O + 2 ATP + L-Glutamine => Carbamoylphosphate + 2 ADP + Phosphate + L-Glutamate + 2 H+  (cytosol)
   Genes: haxi:HAALTHF_04080n or gva:HMPREF0424_0917 or gva:HMPREF0424_0918

16. ASPCARBTRANS-RXN, EC 2.1.3.2
   L-Aspartate + Carbamoylphosphate => N-Carbamoyl-L-aspartate + Phosphate + H+  (cytosol)
   Genes: gva:HMPREF0424_0927

17. Dihydroorotase, EC 3.5.2.3
   H+ + N-Carbamoyl-L-aspartate <=> H2O + S-Dihydroorotate  (cytosol)
   Genes: gva:HMPREF0424_0926

18. (S)-dihydroorotate:quinone oxidoreductase, EC 1.3.5.2
   S-Dihydroorotate + Chinone <=> Orotate + Quinol  (cytosol)
   Genes: gva:HMPREF0424_0305

19. OPRT, EC 2.4.2.10
   Orotidylic acid + PPi + H+ <=> PRPP + Orotate  (cytosol)
   Genes: bla:BLA_0674 or gva:HMPREF0424_0921

20. (S)-Dihydroorotate:Nad+ Oxidoreductase, EC 1.3.1.14, 1.3.3.2
   NAD + S-Dihydroorotate <=> NADH + H+ + Orotate  (cytosol)
   Genes: cpr:CPR_1197 or gva:HMPREF0424_0923

21. P1,P4-Bis(5'-Uridyl)-Tetraphosphate Uridylohydrolase, EC 3.6.1.17
   UppppU + H2O => UTP + H+ + UMP  (cytosol)
   Genes: pas:Pars_2202

22. CTP synthase, EC 6.3.4.2
   H2O + ATP + L-Glutamine + UTP => ADP + Phosphate + L-Glutamate + CTP + 2 H+  (cytosol)
   Genes: gva:HMPREF0424_0382

23. CTP aminohydrolase, EC 3.5.4.13
   H2O + CTP + H+ <=> NH3 + UTP  (cytosol)
   Genes: gva:HMPREF0424_1348

24. Utp:Ammonia Ligase (Adp-Forming), EC 6.3.4.2
   ATP + NH3 + UTP => ADP + Phosphate + CTP + 2 H+  (cytosol)
   Genes: gva:HMPREF0424_0382

25. 5'-Nucleotidase (Dcmp), EC 3.1.3.-, 3.1.3.5
   H2O + dCMP => Deoxycytidine + Phosphate  (cytosol)
   Genes: hip:CGSHiEE_04680 or bana:BARAN1_0251

26. Cytidine-5'-Monophosphate Phosphohydrolase, EC 3.1.3.5, 3.1.3.91
   H2O + CMP => Cytidine + Phosphate  (cytosol)
   Genes: hip:CGSHiEE_04680 or bana:BARAN1_0251

27. Dctp Deaminase, EC 3.5.4.13
   dCTP + H2O + H+ <=> NH3 + dUTP  (cytosol)
   Genes: gva:HMPREF0424_1348

28. Dutp Pyrophosphatase, EC 3.6.1.19, 3.6.1.23
   dUTP + H2O => PPi + 2 H+ + dUMP  (cytosol)
   Genes: cst:CLOST_0588 or gva:HMPREF0424_0340 or gva:HMPREF0424_0703

29. 5,10-Methylenetetrahydrofolate:dUMP C-methyltransferase, EC 2.1.1.45
   5-10-Methylenetetrahydrofolate + dUMP => dTMP + Dihydrofolate  (cytosol)
   Genes: gva:HMPREF0424_0404

30. 5'-nucleotidase (dTMP), EC 3.1.3.35, 3.1.3.5
   H2O + dTMP => Thymidine + Phosphate  (cytosol)
   Genes: hip:CGSHiEE_04680 or bana:BARAN1_0251

31. 5'-Nucleotidase (Dump), EC 3.1.3.5
   H2O + dUMP => Deoxyuridine + Phosphate  (cytosol)
   Genes: hip:CGSHiEE_04680 or bana:BARAN1_0251

32. ATP:pseudouridine 5'-phosphotransferase, EC 2.7.1.83
   Pseudouridine + ATP <=> Pseudouridine 5'-phosphate + ADP + H+  (cytosol)
   Genes: gva:HMPREF0424_0317

33. ODCase, EC 4.1.1.23
   H+ + Orotidylic acid => CO2 + UMP  (cytosol)
   Genes: gva:HMPREF0424_0925 or gva:HMPREF0424_0916

34. Cytidine-5'-Monophosphate Phosphoribohydrolase, EC 3.2.2.10
   H2O + CMP <=> Cytosine + alpha-D-Ribose 5-phosphate  (cytosol)
   Genes: xpo:XPG1_2741

Genes: gva:HMPREF0424_0305, gva:HMPREF0424_0404, ske:Sked_19860, gva:HMPREF0424_0807, haxi:HAALTHF_04080n, gva:HMPREF0424_0917, gva:HMPREF0424_0918, cst:CLOST_0588, gva:HMPREF0424_0340, gva:HMPREF0424_0703, sfu:Sfum_3874, gva:HMPREF0424_0054, myv:G155_14230, ffa:FFWV33_10370, bla:BLA_0674, gva:HMPREF0424_0921, gva:HMPREF0424_1272, pas:Pars_2202, gva:HMPREF0424_0382, hip:CGSHiEE_04680, bana:BARAN1_0251, gva:HMPREF0424_1348, cpr:CPR_1197, gva:HMPREF0424_0923, gva:HMPREF0424_0177, gva:HMPREF0424_0176, jpo:G7058_09485, kcr:Kcr_0134, gva:HMPREF0424_0079, gva:HMPREF0424_0317, gva:HMPREF0424_0927, gva:HMPREF0424_0925, gva:HMPREF0424_0916, atm:ANT_25940, gva:HMPREF0424_0926, xpo:XPG1_2741

Subsystem: Pyrimidine metabolism